AMP biosynthesis via salvage pathway in Paraburkholderia acidisoli

Class: Purine metabolism. Proteins placed by automatic annotation (unreviewed entries).

Sub-pathway: AMP from ADP
Step 1 of 1: adenylate kinase (EC 2.7.4.3). Genes: adk (FAZ98_10845, A0A7Z2JG57)
  AMP + ATP = 2 ADP [RHEA:12973]

Sub-pathway: AMP from adenine
Step 1 of 1: adenine phosphoribosyltransferase (EC 2.4.2.7). Genes: apt (FAZ98_01505, A0A7Z2GFM3)
  AMP + diphosphate = 5-phospho-alpha-D-ribose 1-diphosphate + adenine [RHEA:16609]
